Pathway: Virion - Human immunodeficiency virus - Phyllostomus discolor (pale spear-nosed bat)
KEGG pathway pdic03260
Organism: Phyllostomus discolor (pale spear-nosed bat) (Eukaryotes > Animals > Mammals > Chiroptera)
Derived from the reference map by orthology, which does not show that the pathway is active here.
Class: Genetic Information Processing > Information processing in viruses

Genes:
* 114501604: C-C chemokine receptor type 5 [K04180]
* CXCR4 (114494698): C-X-C chemokine receptor type 4 [K04189]
* CD4 (114513512): T-cell surface glycoprotein CD4 [K06454]
* 114515317: C-type lectin domain family 4 member L/M [K06563]
